Heme O biosynthesis in Thermodesulfitimonas autotrophica

Class: Porphyrin-containing compound metabolism. Proteins placed by automatic annotation (unreviewed entries).

Sub-pathway: heme O from protoheme
Step 1 of 1: heme o synthase (EC 2.5.1.141). Genes: ctaB (EDD75_1499, A0A3N5AQQ7)
  heme b + (2E,6E)-farnesyl diphosphate + H2O = Fe(II)-heme o + diphosphate [RHEA:28070]
